Regulon: ONIVA05G20060 targets
Species: Oryza nivara
Database: PlantRegMap
Method: promoter scan with the factor's binding motif, no further support

Genes with the motif in their promoter (390):
EPlONIG00000000077 EPlONIG00000000116 EPlONIG00000000188 EPlONIG00000000286 EPlONIG00000000327 EPlONIG00000000379 EPlONIG00000000399 EPlONIG00000000444 EPlONIG00000000449 EPlONIG00000000470 EPlONIG00000000656 EPlONIG00000000737 EPlONIG00000000755 EPlONIG00000000835 EPlONIG00000000847 EPlONIG00000000871 EPlONIG00000000910 EPlONIG00000000995 EPlONIG00000001021 EPlONIG00000001033 EPlONIG00000001039 EPlONIG00000001075 EPlONIG00000001171 EPlONIG00000001256 EPlONIG00000001300
EPlONIG00000001542 EPlONIG00000001617 EPlONIG00000001693 EPlONIG00000001835 EPlONIG00000001954 ONIVA01G00380 ONIVA01G01260 ONIVA01G06560 ONIVA01G06740 ONIVA01G08610 ONIVA01G08740 ONIVA01G08910 ONIVA01G10760 ONIVA01G11970 ONIVA01G12850 ONIVA01G12900 ONIVA01G13670 ONIVA01G13910 ONIVA01G14940 ONIVA01G15490 ONIVA01G15740 ONIVA01G15970 ONIVA01G17240 ONIVA01G18410 ONIVA01G18780
ONIVA01G19520 ONIVA01G19710 ONIVA01G22590 ONIVA01G23370 ONIVA01G23440 ONIVA01G23450 ONIVA01G25960 ONIVA01G27070 ONIVA01G27380 ONIVA01G29920 ONIVA01G35490 ONIVA01G35950 ONIVA01G36150 ONIVA01G36160 ONIVA01G36200 ONIVA01G36870 ONIVA01G37640 ONIVA01G38010 ONIVA01G38070 ONIVA01G40590 ONIVA01G40720 ONIVA01G41090 ONIVA01G42270 ONIVA01G42890 ONIVA01G45100
ONIVA01G48870 ONIVA01G49130 ONIVA01G49540 ONIVA01G51800 ONIVA02G02040 ONIVA02G02900 ONIVA02G04490 ONIVA02G04510 ONIVA02G05100 ONIVA02G07570 ONIVA02G08740 ONIVA02G09030 ONIVA02G09600 ONIVA02G10930 ONIVA02G11400 ONIVA02G11900 ONIVA02G11980 ONIVA02G12490 ONIVA02G12770 ONIVA02G13230 ONIVA02G13310 ONIVA02G13440 ONIVA02G13730 ONIVA02G14690 ONIVA02G14840
ONIVA02G17830 ONIVA02G17970 ONIVA02G18320 ONIVA02G19730 ONIVA02G22830 ONIVA02G26730 ONIVA02G28700 ONIVA02G30890 ONIVA02G31780 ONIVA02G31860 ONIVA02G31880 ONIVA02G35680 ONIVA02G36690 ONIVA02G37800 ONIVA02G39630 ONIVA02G39740 ONIVA02G40620 ONIVA03G01870 ONIVA03G03550 ONIVA03G05220 ONIVA03G07760 ONIVA03G08960 ONIVA03G08980 ONIVA03G09710 ONIVA03G10130
ONIVA03G10530 ONIVA03G11490 ONIVA03G13320 ONIVA03G15140 ONIVA03G18530 ONIVA03G19730 ONIVA03G21400 ONIVA03G21790 ONIVA03G21810 ONIVA03G22230 ONIVA03G23550 ONIVA03G24520 ONIVA03G25460 ONIVA03G27630 ONIVA03G28170 ONIVA03G28570 ONIVA03G28780 ONIVA03G28840 ONIVA03G28870 ONIVA03G30130 ONIVA03G30850 ONIVA03G31750 ONIVA03G32230 ONIVA03G32620 ONIVA03G33000
ONIVA03G33840 ONIVA03G34550 ONIVA03G35960 ONIVA03G36380 ONIVA03G36520 ONIVA03G37600 ONIVA03G38710 ONIVA04G03260 ONIVA04G03640 ONIVA04G04050 ONIVA04G04390 ONIVA04G04580 ONIVA04G09400 ONIVA04G09460 ONIVA04G09510 ONIVA04G09620 ONIVA04G11090 ONIVA04G12790 ONIVA04G12930 ONIVA04G14020 ONIVA04G14050 ONIVA04G14910 ONIVA04G15820 ONIVA04G16270 ONIVA04G16560
ONIVA04G16720 ONIVA04G16730 ONIVA04G16840 ONIVA04G20000 ONIVA04G21690 ONIVA04G22230 ONIVA04G23140 ONIVA04G23820 ONIVA04G27240 ONIVA05G00060 ONIVA05G00160 ONIVA05G01730 ONIVA05G02290 ONIVA05G02840 ONIVA05G03160 ONIVA05G03690 ONIVA05G04810 ONIVA05G05020 ONIVA05G05380 ONIVA05G05690 ONIVA05G06170 ONIVA05G06640 ONIVA05G08020 ONIVA05G08830 ONIVA05G09100
ONIVA05G14060 ONIVA05G15110 ONIVA05G17000 ONIVA05G19480 ONIVA05G21220 ONIVA05G21240 ONIVA05G21570 ONIVA05G22060 ONIVA05G22430 ONIVA05G23440 ONIVA05G27480 ONIVA05G28130 ONIVA05G28300 ONIVA06G00500 ONIVA06G02800 ONIVA06G06990 ONIVA06G07240 ONIVA06G07250 ONIVA06G07700 ONIVA06G08140 ONIVA06G10480 ONIVA06G10890 ONIVA06G12630 ONIVA06G12930 ONIVA06G13400
ONIVA06G14100 ONIVA06G14450 ONIVA06G15250 ONIVA06G15740 ONIVA06G17080 ONIVA06G17130 ONIVA06G20720 ONIVA06G23800 ONIVA06G23950 ONIVA06G24130 ONIVA06G25310 ONIVA06G25350 ONIVA06G25500 ONIVA06G28860 ONIVA06G29830 ONIVA07G02130 ONIVA07G02140 ONIVA07G02420 ONIVA07G06540 ONIVA07G06870 ONIVA07G07700 ONIVA07G07880 ONIVA07G08880 ONIVA07G10530 ONIVA07G11320
ONIVA07G11570 ONIVA07G12900 ONIVA07G13060 ONIVA07G13160 ONIVA07G14240 ONIVA07G15350 ONIVA07G15580 ONIVA07G15890 ONIVA07G18050 ONIVA07G18570 ONIVA07G19730 ONIVA07G19770 ONIVA07G20570 ONIVA07G21990 ONIVA07G22470 ONIVA07G24080 ONIVA07G24520 ONIVA07G24900 ONIVA07G25790 ONIVA07G26120 ONIVA07G26550 ONIVA07G26870 ONIVA08G00970 ONIVA08G01250 ONIVA08G01780
ONIVA08G02910 ONIVA08G03290 ONIVA08G05860 ONIVA08G06150 ONIVA08G08620 ONIVA08G09710 ONIVA08G13530 ONIVA08G13660 ONIVA08G14390 ONIVA08G14790 ONIVA08G15700 ONIVA08G18180 ONIVA08G19060 ONIVA08G19520 ONIVA08G19900 ONIVA08G21170 ONIVA08G21190 ONIVA08G21210 ONIVA08G21470 ONIVA08G21990 ONIVA08G24150 ONIVA09G01820 ONIVA09G02130 ONIVA09G02540 ONIVA09G03110
ONIVA09G04000 ONIVA09G04110 ONIVA09G05520 ONIVA09G06190 ONIVA09G09830 ONIVA09G11290 ONIVA09G11940 ONIVA09G12260 ONIVA09G12410 ONIVA09G12710 ONIVA09G12790 ONIVA09G17280 ONIVA09G17870 ONIVA09G17980 ONIVA09G18240 ONIVA09G19030 ONIVA09G19040 ONIVA09G19670 ONIVA10G00580 ONIVA10G01450 ONIVA10G02120 ONIVA10G03410 ONIVA10G04320 ONIVA10G04570 ONIVA10G06300
ONIVA10G06470 ONIVA10G06860 ONIVA10G07410 ONIVA10G07520 ONIVA10G09630 ONIVA10G09790 ONIVA10G10030 ONIVA10G10430 ONIVA10G11450 ONIVA10G11580 ONIVA10G15410 ONIVA10G15420 ONIVA10G16010 ONIVA10G17390 ONIVA10G17710 ONIVA10G18380 ONIVA10G18440 ONIVA10G18490 ONIVA10G18550 ONIVA11G00140 ONIVA11G04290 ONIVA11G04520 ONIVA11G04550 ONIVA11G05470 ONIVA11G05790
ONIVA11G06260 ONIVA11G12620 ONIVA11G12720 ONIVA11G13310 ONIVA11G13390 ONIVA11G13690 ONIVA11G14220 ONIVA11G16070 ONIVA11G18660 ONIVA11G18810 ONIVA11G20010 ONIVA11G20410 ONIVA11G21970 ONIVA11G22930 ONIVA12G00570 ONIVA12G00710 ONIVA12G02670 ONIVA12G03040 ONIVA12G03420 ONIVA12G05060 ONIVA12G05430 ONIVA12G09810 ONIVA12G10130 ONIVA12G10850 ONIVA12G11620
ONIVA12G11760 ONIVA12G12790 ONIVA12G12840 ONIVA12G13120 ONIVA12G13230 ONIVA12G13690 ONIVA12G13700 ONIVA12G13840 ONIVA12G14720 ONIVA12G14960 ONIVA12G15070 ONIVA12G15220 ONIVA12G17250 ONIVA12G17530 ONIVA12G18910
